Glutamate metabolism in Butyricicoccus pullicaecorum 1 2
Subsystem of AGORA2 Butyricicoccus pullicaecorum 1 2, a genome-scale metabolic model of Butyricicoccus pullicaecorum 1 2, version 2.01. It holds 7 reactions and 18 genes.

1. glutamate racemase, EC 5.1.1.3
   D-Glutamate <-> L-glutamate  (cytosol)
   Genes: 1203606.4.2674.peg

2. Glutamine Synthetase, EC 6.3.1.2
   ATP + L-glutamate + Ammonium -> ADP + L-glutamine + H+ + phosphate  (cytosol)
   Genes: 1203606.4.1410_19.peg or 1203606.4.2489_18.peg or 1203606.4.3140_19.peg

3. L-Glutamate:NADP+ oxidoreductase (transaminating), EC 1.4.1.13
   2 L-glutamate + NADP+ <-> 2-Oxoglutarate + L-glutamine + H+ + NADPH  (cytosol)
   Genes: (g.31101.CDS.2412 or g.31101.CDS.1341 or g.31101.CDS.1310) and g.31101.CDS.3017

4. glutamate dehydrogenase (NADP), EC 1.4.1.4
   L-glutamate + H2O + NADP+ <-> 2-Oxoglutarate + H+ + NADPH + Ammonium  (cytosol)
   Genes: 1203606.4.2180_8.peg

5. glutamate synthase (NADH2), EC 1.4.1.13
   2-Oxoglutarate + L-glutamine + H+ + NADH -> 2 L-glutamate + NAD+  (cytosol)
   Genes: 1203606.4.1384_2.peg or 1203606.4.1535_2.peg or 1203606.4.2065_2.peg or 1203606.4.3142_1.peg

6. Glutamate Decarboxylase, EC 4.1.1.15
   L-glutamate + H+ -> 4-Aminobutanoate + CO2  (cytosol)
   Genes: g.31101.CDS.201

7. glutamate synthase (NADPH), EC 1.4.1.13
   2-Oxoglutarate + L-glutamine + H+ + NADPH -> 2 L-glutamate + NADP+  (cytosol)
   Genes: 1203606.4.peg.1384 or 1203606.4.peg.1535 or 1203606.4.peg.2065 or 1203606.4.peg.3142

Genes: 1203606.4.1410_19.peg, 1203606.4.2489_18.peg, 1203606.4.3140_19.peg, g.31101.CDS.201, 1203606.4.2180_8.peg, g.31101.CDS.2412, g.31101.CDS.1341, g.31101.CDS.1310, g.31101.CDS.3017, 1203606.4.2674.peg, 1203606.4.1384_2.peg, 1203606.4.1535_2.peg, 1203606.4.2065_2.peg, 1203606.4.3142_1.peg, 1203606.4.peg.1384, 1203606.4.peg.1535, 1203606.4.peg.2065, 1203606.4.peg.3142